Entner-Doudoroff pathway in Leptogranulimonas caecicola TOC12

Genome GCF_023168405.1 (Actinomycetota); 1 of 1 orthologous groups present.

- Eda, 2-keto-3-deoxy-6-phosphogluconate aldolase (COG0800; EC 4.1.2.14): OR601_RS00410 (WP_265591802.1, 217 aa), OR601_RS07685 (WP_265591608.1, 208 aa)
